Phosphonate and phosphinate metabolism in Saccharomyces cerevisiae S288C
Subsystem of mitoYeastGEM (mitoYeast-GEM), a genome-scale metabolic model of Saccharomyces cerevisiae S288C. It holds 18 reactions and 4 genes.

- choline phosphate + CTP + H+ → CDP-choline + diphosphate in the cytoplasm. choline phosphate cytididyltransferase (EC 2.7.7.15), encoded by PCT1.
- CTP + H+ + O-phosphoethanolamine → CDP-ethanolamine + diphosphate in the cytoplasm. phosphoethanolamine cytidyltransferase (EC 2.7.7.14), encoded by ECT1.
- diglyceride (1-16:0, 2-16:1) + CDP-ethanolamine → H+ + CMP + phosphatidylethanolamine (1-16:0, 2-16:1) in the endoplasmic reticulum membrane. ethanolaminephosphotransferase (1-16:0, 2-16:1), ER membrane (EC 2.7.8.1, 2.7.8.2), encoded by EPT1.
- diglyceride (1-16:1, 2-16:1) + CDP-ethanolamine → H+ + CMP + phosphatidylethanolamine (1-16:1, 2-16:1) in the endoplasmic reticulum membrane. ethanolaminephosphotransferase (1-16:1, 2-16:1), ER membrane (EC 2.7.8.1, 2.7.8.2), encoded by EPT1.
- diglyceride (1-18:0, 2-16:1) + CDP-ethanolamine → H+ + CMP + phosphatidylethanolamine (1-18:0, 2-16:1) in the endoplasmic reticulum membrane. ethanolaminephosphotransferase (1-18:0, 2-16:1), ER membrane (EC 2.7.8.1, 2.7.8.2), encoded by EPT1.
- diglyceride (1-18:1, 2-16:1) + CDP-ethanolamine → H+ + CMP + phosphatidylethanolamine (1-18:1, 2-16:1) in the endoplasmic reticulum membrane. ethanolaminephosphotransferase (1-18:1, 2-16:1), ER membrane (EC 2.7.8.1, 2.7.8.2), encoded by EPT1.
- diglyceride (1-16:0, 2-18:1) + CDP-ethanolamine → H+ + CMP + phosphatidylethanolamine (1-16:0, 2-18:1) in the endoplasmic reticulum membrane. ethanolaminephosphotransferase (1-16:0, 2-18:1), ER membrane (EC 2.7.8.1, 2.7.8.2), encoded by EPT1.
- diglyceride (1-16:1, 2-18:1) + CDP-ethanolamine → H+ + CMP + phosphatidylethanolamine (1-16:1, 2-18:1) in the endoplasmic reticulum membrane. ethanolaminephosphotransferase (1-16:1, 2-18:1), ER membrane (EC 2.7.8.1, 2.7.8.2), encoded by EPT1.
- diglyceride (1-18:0, 2-18:1) + CDP-ethanolamine → H+ + CMP + phosphatidylethanolamine (1-18:0, 2-18:1) in the endoplasmic reticulum membrane. ethanolaminephosphotransferase (1-18:0, 2-18:1), ER membrane (EC 2.7.8.1, 2.7.8.2), encoded by EPT1.
- diglyceride (1-18:1, 2-18:1) + CDP-ethanolamine → H+ + CMP + phosphatidylethanolamine (1-18:1, 2-18:1) in the endoplasmic reticulum membrane. ethanolaminephosphotransferase (1-18:1, 2-18:1), ER membrane (EC 2.7.8.1, 2.7.8.2), encoded by EPT1.
- diglyceride (1-16:0, 2-16:1) + CDP-choline → H+ + CMP + phosphatidylcholine (1-16:0, 2-16:1) in the endoplasmic reticulum membrane. cholinephosphotransferase (1-16:0, 2-16:1), ER membrane (EC 2.7.8.1, 2.7.8.2), encoded by EPT1 or CPT1.
- diglyceride (1-16:1, 2-16:1) + CDP-choline → H+ + CMP + phosphatidylcholine (1-16:1, 2-16:1) in the endoplasmic reticulum membrane. cholinephosphotransferase (1-16:1, 2-16:1), ER membrane (EC 2.7.8.1, 2.7.8.2), encoded by EPT1 or CPT1.
- diglyceride (1-18:0, 2-16:1) + CDP-choline → H+ + CMP + phosphatidylcholine (1-18:0, 2-16:1) in the endoplasmic reticulum membrane. cholinephosphotransferase (1-18:0, 2-16:1), ER membrane (EC 2.7.8.1, 2.7.8.2), encoded by EPT1 or CPT1.
- diglyceride (1-18:1, 2-16:1) + CDP-choline → H+ + CMP + phosphatidylcholine (1-18:1, 2-16:1) in the endoplasmic reticulum membrane. cholinephosphotransferase (1-18:1, 2-16:1), ER membrane (EC 2.7.8.1, 2.7.8.2), encoded by EPT1 or CPT1.
- diglyceride (1-16:0, 2-18:1) + CDP-choline → H+ + CMP + phosphatidylcholine (1-16:0, 2-18:1) in the endoplasmic reticulum membrane. cholinephosphotransferase (1-16:0, 2-18:1), ER membrane (EC 2.7.8.1, 2.7.8.2), encoded by EPT1 or CPT1.
- diglyceride (1-16:1, 2-18:1) + CDP-choline → H+ + CMP + phosphatidylcholine (1-16:1, 2-18:1) in the endoplasmic reticulum membrane. cholinephosphotransferase (1-16:1, 2-18:1), ER membrane (EC 2.7.8.1, 2.7.8.2), encoded by EPT1 or CPT1.
- diglyceride (1-18:0, 2-18:1) + CDP-choline → H+ + CMP + phosphatidylcholine (1-18:0, 2-18:1) in the endoplasmic reticulum membrane. cholinephosphotransferase (1-18:0, 2-18:1), ER membrane (EC 2.7.8.1, 2.7.8.2), encoded by EPT1 or CPT1.
- diglyceride (1-18:1, 2-18:1) + CDP-choline → H+ + CMP + phosphatidylcholine (1-18:1, 2-18:1) in the endoplasmic reticulum membrane. cholinephosphotransferase (1-18:1, 2-18:1), ER membrane (EC 2.7.8.1, 2.7.8.2), encoded by EPT1 or CPT1.